One subsystem of EMBL GEMs Bacillus subterraneus MITOT1, a genome-scale metabolic model of Bacillus subterraneus MITOT1: 4 reactions and 3 genes.
The model file names no subsystems; reactions are grouped by the subsystem or pathway that their identifiers have in BiGG, VMH, KEGG or MetaCyc, so a group may be only a fragment of its pathway.

1. Nitrous oxide reductase (nadh), EC 1.7.99.6
   H+ + Nitrous oxide + NADH => H2O + NAD+ + Nitrogen  (cytosol)
   Genes: WP_044393312.1

2. Nitric oxide dioxygenase, EC 1.14.12.17
   NADH + 2 Nitric oxide + 2 O2 => H+ + NAD+ + 2 Nitrate  (cytosol)
   Genes: WP_044395776.1

3. Nitric oxide dioxygenase, EC 1.14.12.17
   NADPH + 2 Nitric oxide + 2 O2 => H+ + NADP+ + 2 Nitrate  (cytosol)
   Genes: WP_044395776.1

4. Nitric Oxide reductase (cytochrome b) periplasmic
   Menaquinol 8 [cytosol] + 2 Nitric oxide [periplasm] => Menaquinone 8 [cytosol] + H2O [periplasm] + Nitrous oxide [periplasm]
   Genes: WP_044393227.1

Subsystem: Nitrogen metabolism